AMP biosynthesis via salvage pathway in Photobacterium aquimaris

Class: Purine metabolism. Proteins placed by automatic annotation (unreviewed entries).

Sub-pathway: AMP from ADP
Step 1 of 1: adenylate kinase (EC 2.7.4.3). Genes: adk (PAQU9191_00215, A0A1B8I266)
  AMP + ATP = 2 ADP [RHEA:12973]

Sub-pathway: AMP from adenine
Step 1 of 1: adenine phosphoribosyltransferase (EC 2.4.2.7). Genes: apt (PAQU9191_00208, A0A1B8I2B6)
  AMP + diphosphate = 5-phospho-alpha-D-ribose 1-diphosphate + adenine [RHEA:16609]
